# Cationic antimicrobial peptide (CAMP) resistance - Rhizobium oryzihabitans
KEGG pathway roy01503
Organism: Rhizobium oryzihabitans (Prokaryotes > Bacteria > Alphaproteobacteria > Rhizobium)
Derived from the reference map by orthology, which does not show that the pathway is active here.
Class: Human Diseases > Drug resistance: antimicrobial

## Interactions and regulation (reference wiring, genes placed by orthology)
- Key: -> activation, -| inhibition, => induced expression, =| repressed expression, --- binding, -+- dissociation, ..> indirect effect, -/- lost interaction, ... state change.
- G3A56_13005 [acrA] group (G3A56_13005 [acrA], G3A56_14010 [acrA], G3A56_17730 [acrA], G3A56_25000 [acrA]) --- G3A56_13000 [acrB] group (G3A56_13000 [acrB], G3A56_14005 [acrB], G3A56_15625 [acrB], G3A56_17725 [acrB], G3A56_23235 [acrB], G3A56_24995 [acrB])
- lpxA -> KDO2-lipid A

## Genes
- G3A56_22285: phosphoethanolamine transferase [K03760; EC 2.7.8.43]
- G3A56_26310: phosphoethanolamine--lipid A transferase [K03760; EC 2.7.8.43]
- G3A56_27605: phosphoethanolamine--lipid A transferase [K03760; EC 2.7.8.43]
- G3A56_04210: N-acetylmuramoyl-L-alanine amidase [K01448; EC 3.5.1.28]
- G3A56_06575: L,D-transpeptidase [K19236]
- G3A56_06580: L,D-transpeptidase [K19236]
- G3A56_07760: L,D-transpeptidase [K19236]
- G3A56_11375: L,D-transpeptidase [K19236]
- G3A56_18375: L,D-transpeptidase [K19236]
- G3A56_27610: L,D-transpeptidase [K19236]
- G3A56_05925: Do family serine endopeptidase [K04771; EC 3.4.21.107]
- G3A56_06845: DegQ family serine endoprotease [K04771; EC 3.4.21.107]
- G3A56_15690: Do family serine endopeptidase [K04771; EC 3.4.21.107]
- G3A56_13005: efflux RND transporter periplasmic adaptor subunit [K03585]
- G3A56_14010: efflux RND transporter periplasmic adaptor subunit [K03585]
- G3A56_17730: efflux RND transporter periplasmic adaptor subunit [K03585]
- G3A56_25000: efflux RND transporter periplasmic adaptor subunit [K03585]
- G3A56_13000: efflux RND transporter permease subunit [K18138]
- G3A56_14005: efflux RND transporter permease subunit [K18138]
- G3A56_15625: efflux RND transporter permease subunit [K18138]
- G3A56_17725: multidrug efflux RND transporter permease subunit [K18138]
- G3A56_23235: MMPL family transporter [K18138]
- G3A56_24995: efflux RND transporter permease subunit [K18138]
- lpxA (G3A56_03995): acyl-ACP--UDP-N-acetylglucosamine O-acyltransferase [K00677; EC 2.3.1.129]
- mprF (G3A56_13350): bifunctional lysylphosphatidylglycerol flippase/synthetase MprF [K14205; EC 2.3.2.3]
